Transport, extracellular in Lactobacillus fermentum F 6
Subsystem of AGORA2 Lactobacillus fermentum F 6, a genome-scale metabolic model of Lactobacillus fermentum F 6, version 2.01. It holds 142 reactions and 76 genes.
Reactions are grouped by the subsystem they have in other AGORA2 strains.

1. 4-aminobenzoic acid transport via proton symport
   4-Aminobenzoate [extracellular] + H+ [extracellular] -> 4-Aminobenzoate [cytoplasm] + H+ [cytoplasm]

2. 4-Hydroxybenzoate transport via proton symport
   4-hydroxybenzoate [extracellular] + H+ [extracellular] <-> 4-hydroxybenzoate [cytoplasm] + H+ [cytoplasm]
   MetaNetX MNXR5264

3. 5-Fluorouracil transport via Faciliated Diffusion
   5-Fluorouracil [extracellular] <-> 5-Fluorouracil [cytoplasm]

4. Acetaldehyde Reversible Transport
   Acetaldehyde [extracellular] <-> Acetaldehyde [cytoplasm]
   MetaNetX MNXR95212

5. N-Acetyl-D-glucosamine transport via PEP:Pyr PTS, EC 2.7.1.69
   N-acetyl-D-glucosamine [extracellular] + Phosphoenolpyruvate [cytoplasm] -> N-acetyl-D-glucosamine 6-phosphate(2-) [cytoplasm] + Pyruvate [cytoplasm]
   Genes: unknown genes and (LBFF_RS07595 or LBFF_RS09620)
   MetaNetX MNXR81468

6. acetate transporter
   Acetate [extracellular] <-> Acetate [cytoplasm]

7. adenine transport in via proton symport
   Adenine [extracellular] + H+ [extracellular] -> Adenine [cytoplasm] + H+ [cytoplasm]

8. 2-oxoglutarate reversible transport via symport
   2-Oxoglutarate [extracellular] + H+ [extracellular] <-> 2-Oxoglutarate [cytoplasm] + H+ [cytoplasm]
   Genes: LBFF_RS08710 or LBFF_RS00855
   MetaNetX MNXR599

9. Transport of Alanine via Pat4
   L-alanine [extracellular] <-> L-alanine [cytoplasm]
   Genes: 767453.3.74.peg or 767453.3.1488.peg

10. L-alanine transport in via proton symport
   L-alanine [extracellular] + H+ [extracellular] -> L-alanine [cytoplasm] + H+ [cytoplasm]

11. arbutin transport via PEP:Pyr PTS
   Arbutin [extracellular] + Phosphoenolpyruvate [cytoplasm] -> Arbutin 6-phosphate [cytoplasm] + Pyruvate [cytoplasm]
   Genes: unknown genes and (LBFF_RS07595 or LBFF_RS09620)
   MetaNetX MNXR27756

12. L-aspartate reversible transport via proton symport
   L-aspartate [extracellular] + H+ [extracellular] <-> L-aspartate [cytoplasm] + H+ [cytoplasm]
   MetaNetX MNXR873

13. Benzamide transport via proton symport
   Benzamide [extracellular] + H+ [extracellular] <-> Benzamide [cytoplasm] + H+ [cytoplasm]

14. beta-glucuronidase reaction product export Benzoate
   benzoate [cytoplasm] -> benzoate [extracellular]

15. Calcium transport via proton antiport, irreversible
   calcium(2+) [extracellular] + H+ [cytoplasm] -> calcium(2+) [cytoplasm] + H+ [extracellular]
   MetaNetX MNXR1036

16. Cob(1)alamin transport via ABC system, EC 3.6.3.33
   ATP [cytoplasm] + Cob(I)alamin [extracellular] + H2O [cytoplasm] -> ADP [cytoplasm] + Cob(I)alamin [cytoplasm] + H+ [cytoplasm] + phosphate [cytoplasm]
   Genes: LBFF_RS06000 and unknown genes
   MetaNetX MNXR81871

17. Cob(II)alamin transport via ABC system
   ATP [cytoplasm] + Cob(II)alamin [extracellular] + H2O [cytoplasm] -> ADP [cytoplasm] + Cob(II)alamin [cytoplasm] + H+ [cytoplasm] + phosphate [cytoplasm]
   Genes: LBFF_RS06000 and unknown genes
   MetaNetX MNXR79901

18. cadmium transport out via ABC system, EC 3.6.3.3, 3.6.3.46
   ATP [cytoplasm] + Cadmium [cytoplasm] + H2O [cytoplasm] -> ADP [cytoplasm] + Cadmium [extracellular] + H+ [cytoplasm] + phosphate [cytoplasm]
   Genes: LBFF_RS00725
   MetaNetX MNXR19981

19. cadmium transport out via antiport, reversible
   Cadmium [cytoplasm] + H+ [extracellular] + potassium [extracellular] <-> Cadmium [extracellular] + H+ [cytoplasm] + potassium [cytoplasm]
   Genes: LBFF_RS08555
   MetaNetX MNXR79902

20. potassium transport via uniport reversible (facilitated diffusion)
   potassium [extracellular] <-> potassium [cytoplasm]
   MetaNetX MNXR3189

21. potassium proton antiporter irreversible
   H+ [extracellular] + potassium [cytoplasm] -> H+ [cytoplasm] + potassium [extracellular]
   Genes: LBFF_RS04715 or LBFF_RS04720

22. Zinc transport out via antiport
   H+ [extracellular] + potassium [extracellular] + Zinc [cytoplasm] <-> H+ [cytoplasm] + potassium [cytoplasm] + Zinc [extracellular]
   Genes: LBFF_RS08555
   MetaNetX MNXR27629

23. zinc transport via ABC system, EC 3.6.3.5
   ATP [cytoplasm] + H2O [cytoplasm] + Zinc [extracellular] -> ADP [cytoplasm] + H+ [cytoplasm] + phosphate [cytoplasm] + Zinc [cytoplasm]
   Genes: LBFF_RS01060 and LBFF_RS01055 and unknown gene
   MetaNetX MNXR5385

24. cellobiose transport via PEPPyr PTS
   cellobiose [extracellular] + Phosphoenolpyruvate [cytoplasm] -> 6-Phospho-beta-D-glucosyl-(1,4)-D-glucose [cytoplasm] + Pyruvate [cytoplasm]
   Genes: unknown gene and LBFF_RS06225
   MetaNetX MNXR66727

25. chorismate transport in/out via proton symport
   chorismate [extracellular] + H+ [extracellular] <-> chorismate [cytoplasm] + H+ [cytoplasm]
   MetaNetX MNXR27766

26. citrate transport in via proton symport
   Citrate [extracellular] + H+ [extracellular] -> Citrate [cytoplasm] + H+ [cytoplasm]

27. CO2 Transporter via Diffusion
   CO2 [extracellular] <-> CO2 [cytoplasm]
   MetaNetX MNXR96810

28. cobalt transport in/out via permease (no H+)
   Co2+ [cytoplasm] <-> Co2+ [extracellular]
   Genes: LBFF_RS09410
   MetaNetX MNXR82021

29. L-cysteine transport via ABC system, EC 3.6.3.21
   ATP [cytoplasm] + L-cysteine [extracellular] + H2O [cytoplasm] -> ADP [cytoplasm] + L-cysteine [cytoplasm] + H+ [cytoplasm] + phosphate [cytoplasm]
   Genes: 767453.3.865_19.peg
   MetaNetX MNXR1366

30. diacetyl transport out via proton antiport
   Diacetyl [cytoplasm] + H+ [extracellular] -> Diacetyl [extracellular] + H+ [cytoplasm]

31. D-Alanine Transport via Proton Symport
   D-alanine [extracellular] + H+ [extracellular] <-> D-alanine [cytoplasm] + H+ [cytoplasm]
   Genes: LBFF_RS00380 or LBFF_RS07410 or (unknown gene and (LBFF_RS00380 or LBFF_RS07410))
   MetaNetX MNXR97135

32. Dextrin uptake via ABC transporter
   ATP [cytoplasm] + Dextrin [extracellular] + H2O [cytoplasm] -> ADP [cytoplasm] + Dextrin [cytoplasm] + H+ [cytoplasm] + phosphate [cytoplasm]

33. Deoxyribose transport via ABC system
   ATP [cytoplasm] + 2-deoxy-D-ribose [extracellular] + H2O [cytoplasm] -> ADP [cytoplasm] + 2-deoxy-D-ribose [cytoplasm] + H+ [cytoplasm] + phosphate [cytoplasm]
   Genes: unknown genes and LBFF_RS09630
   MetaNetX MNXR53371

34. d_Serine transport via proton symport
   H+ [extracellular] + D-serine [extracellular] <-> H+ [cytoplasm] + D-serine [cytoplasm]
   Genes: LBFF_RS07410 or LBFF_RS00380
   MetaNetX MNXR1803

35. D-Lactate Transport via Proton Symport
   H+ [extracellular] + D-lactate [extracellular] <-> H+ [cytoplasm] + D-lactate [cytoplasm]
   MetaNetX MNXR97838

36. ethanol reversible transport via proton symport
   Ethanol [extracellular] + H+ [extracellular] <-> Ethanol [cytoplasm] + H+ [cytoplasm]

37. 5-fluorocytosine transport via Faciliated Diffusion
   5-Fluorocytosine [extracellular] <-> 5-Fluorocytosine [cytoplasm]

38. iron (II) transport via ABC system
   ATP [cytoplasm] + Fe2+ [extracellular] + H2O [cytoplasm] -> ADP [cytoplasm] + Fe2+ [cytoplasm] + H+ [cytoplasm] + phosphate [cytoplasm]
   Genes: feoB [WP_003683441.1] or LBFF_RS06070
   MetaNetX MNXR2211

39. iron (III) transport via ABC system, EC 3.6.3.30
   ATP [cytoplasm] + Fe3+ [extracellular] + H2O [cytoplasm] -> ADP [cytoplasm] + Fe3+ [cytoplasm] + H+ [cytoplasm] + phosphate [cytoplasm]
   MetaNetX MNXR2227

40. Folate Transport by ABCa11
   ATP [cytoplasm] + Folate [cytoplasm] + H2O [cytoplasm] -> ADP [cytoplasm] + Folate [extracellular] + H+ [cytoplasm] + phosphate [cytoplasm]
   Genes: 767453.3.1650_27.peg or 767453.3.1651_27.peg

41. Folate secretion
   Folate [cytoplasm] -> Folate [extracellular]

42. D-fructose transport via PEP:Pyr PTS
   D-Fructose [extracellular] + Phosphoenolpyruvate [cytoplasm] -> D-Fructose 1-phosphate [cytoplasm] + Pyruvate [cytoplasm]
   Genes: unknown genes and (LBFF_RS07595 or LBFF_RS09620)
   MetaNetX MNXR82881

43. Galactitol transport via PEP:Pyr PTS
   galactitol [extracellular] + Phosphoenolpyruvate [cytoplasm] -> Galactitol 1-phosphate [cytoplasm] + Pyruvate [cytoplasm]
   Genes: unknown gene and LBFF_RS09660 and unknown genes and (LBFF_RS07595 or LBFF_RS09620)
   MetaNetX MNXR2532

44. D-galactose transport via ABC system, EC 3.6.3.17
   ATP [cytoplasm] + D-Galactose [extracellular] + H2O [cytoplasm] -> ADP [cytoplasm] + D-Galactose [cytoplasm] + H+ [cytoplasm] + phosphate [cytoplasm]
   MetaNetX MNXR50923

45. Galactose Transport (Uniport)
   D-Galactose [extracellular] <-> D-Galactose [cytoplasm]
   MetaNetX MNXR100025

46. D-Galactose Transport via Proton Symport
   D-Galactose [extracellular] + 2 H+ [extracellular] -> D-Galactose [cytoplasm] + 2 H+ [cytoplasm]
   Genes: LBFF_RS09625

47. D-glucosamine transport via PEP:Pyr PTS
   D-Glucosamine [extracellular] + Phosphoenolpyruvate [cytoplasm] -> D-Glucosamine 6-phosphate [cytoplasm] + Pyruvate [cytoplasm]
   Genes: unknown gene and (LBFF_RS07595 or LBFF_RS09620)
   MetaNetX MNXR2545

48. D-gluconate transport via proton symport, reversible
   D-gluconate [extracellular] + H+ [extracellular] <-> D-gluconate [cytoplasm] + H+ [cytoplasm]
   Genes: LBFF_RS05825
   MetaNetX MNXR2667

49. D-glucose transport via ABC system, EC 3.6.3.17
   ATP [cytoplasm] + D-glucose [extracellular] + H2O [cytoplasm] -> ADP [cytoplasm] + D-glucose [cytoplasm] + H+ [cytoplasm] + phosphate [cytoplasm]
   MetaNetX MNXR93922

50. D-glucose transport via PEP:Pyr PTS
   D-glucose [extracellular] + Phosphoenolpyruvate [cytoplasm] -> D-Glucose 6-phosphate [cytoplasm] + Pyruvate [cytoplasm]
   Genes: unknown gene and (LBFF_RS07595 or LBFF_RS09620) and unknown genes
   MetaNetX MNXR93928

51. D-glucose transport in via proton symport
   D-glucose [extracellular] + H+ [extracellular] -> D-glucose [cytoplasm] + H+ [cytoplasm]
   Genes: LBFF_RS09625
   MetaNetX MNXR93933

52. L-glutamate transport via proton symport, reversible
   L-glutamate [extracellular] + H+ [extracellular] <-> L-glutamate [cytoplasm] + H+ [cytoplasm]
   Genes: LBFF_RS09780
   MetaNetX MNXR31615

53. Glycine betaine transport via ABC system
   ATP [cytoplasm] + glycine betaine [extracellular] + H2O [cytoplasm] -> ADP [cytoplasm] + glycine betaine [cytoplasm] + H+ [cytoplasm] + phosphate [cytoplasm]
   Genes: LBFF_RS05195
   MetaNetX MNXR2744

54. glycerol-3-phosphate transport in via proton symport irreversible
   Glycerol 3-phosphate [extracellular] + H+ [extracellular] -> Glycerol 3-phosphate [cytoplasm] + H+ [cytoplasm]
   Genes: WP_015639554.1 or LBFF_RS09545

55. Glycerol Transport via Channel
   Glycerol [cytoplasm] <-> Glycerol [extracellular]
   Genes: LBFF_RS09580
   MetaNetX MNXR100343

56. Glycine Reversible Transport via Proton Symport
   Glycine [extracellular] + H+ [extracellular] <-> Glycine [cytoplasm] + H+ [cytoplasm]
   Genes: 767453.3.1488_7.peg or 767453.3.74_7.peg
   MetaNetX MNXR100368

57. oxidized glutathione irreversible uniport
   Oxidized glutathione [extracellular] -> Oxidized glutathione [cytoplasm]
   MetaNetX MNXR2827

58. guanine transport in via proton symport
   Guanine [extracellular] + H+ [extracellular] -> Guanine [cytoplasm] + H+ [cytoplasm]

59. H2O Transport via Diffusion
   H2O [extracellular] <-> H2O [cytoplasm]
   MetaNetX MNXR98641

60. Heme transport via ABC system, EC 3.6.3.41
   ATP [cytoplasm] + H2O [cytoplasm] + Protoheme [extracellular] -> ADP [cytoplasm] + H+ [cytoplasm] + Protoheme [cytoplasm] + phosphate [cytoplasm]
   MetaNetX MNXR76153

61. Mercury (Hg+2) ABC transporter
   ATP [cytoplasm] + H2O [cytoplasm] + Hg2+ [cytoplasm] -> ADP [cytoplasm] + H+ [cytoplasm] + Hg2+ [extracellular] + phosphate [cytoplasm]
   Genes: LBFF_RS00725
   MetaNetX MNXR2956

62. Transport of L-Histidine by Y+ Transporter
   L-histidine [cytoplasm] <-> L-histidine [extracellular]
   Genes: 767453.3.1103_16.peg or 767453.3.408_16.peg

63. Hydroxymethylpyrimidine transport via ABC
   4-Amino-5-hydroxymethyl-2-methylpyrimidine [extracellular] + ATP [cytoplasm] + H2O [cytoplasm] -> 4-Amino-5-hydroxymethyl-2-methylpyrimidine [cytoplasm] + ADP [cytoplasm] + H+ [cytoplasm] + phosphate [cytoplasm]
   Genes: 767453.3.1902_29.peg or 767453.3.1903_28.peg

64. Hydroxymethylpyrimidine transport via proton symporter
   4-Amino-5-hydroxymethyl-2-methylpyrimidine [extracellular] + H+ [extracellular] -> 4-Amino-5-hydroxymethyl-2-methylpyrimidine [cytoplasm] + H+ [cytoplasm]
   Genes: 767453.3.974.peg

65. Hypoxanthine Transport
   Hypoxanthine [extracellular] <-> Hypoxanthine [cytoplasm]
   Genes: LBFF_RS10000
   MetaNetX MNXR100749

66. L isoleucine transport in via proton symport
   H+ [extracellular] + L-isoleucine [extracellular] -> H+ [cytoplasm] + L-isoleucine [cytoplasm]
   Genes: LBFF_RS01560

67. Transport of L-Isoleucine  via Diffusion
   L-isoleucine [extracellular] <-> L-isoleucine [cytoplasm]
   Genes: 767453.3.1268_30.peg
   MetaNetX MNXR100824

68. Lactulose transport via proton symport
   H+ [extracellular] + Lactulose [extracellular] <-> H+ [cytoplasm] + Lactulose [cytoplasm]

69. L-leucine reversible transport via proton symport
   H+ [extracellular] + L-leucine [extracellular] <-> H+ [cytoplasm] + L-leucine [cytoplasm]
   Genes: LBFF_RS01560
   MetaNetX MNXR3223

70. L-Lactate Reversible Transport via Proton Symport
   H+ [extracellular] + L-lactate [extracellular] <-> H+ [cytoplasm] + L-lactate [cytoplasm]
   MetaNetX MNXR101277

71. na1[c]/malate symporter
   L-malate [extracellular] + Sodium [extracellular] <-> L-malate [cytoplasm] + Sodium [cytoplasm]
   Genes: LBFF_RS08710
   MetaNetX MNXR27594

72. L-malate reversible transport via proton symport
   H+ [extracellular] + L-malate [extracellular] <-> H+ [cytoplasm] + L-malate [cytoplasm]
   Genes: LBFF_RS08710
   MetaNetX MNXR3409

73. maltose transport via ABC system, EC 3.6.3.19
   ATP [cytoplasm] + H2O [cytoplasm] + Maltose [extracellular] -> ADP [cytoplasm] + H+ [cytoplasm] + Maltose [cytoplasm] + phosphate [cytoplasm]
   MetaNetX MNXR3403

74. maltose transport via PEP:Pyr PTS
   Maltose [extracellular] + Phosphoenolpyruvate [cytoplasm] -> Maltose 6-phosphate [cytoplasm] + Pyruvate [cytoplasm]
   Genes: unknown gene and (LBFF_RS07595 or LBFF_RS09620) and unknown genes
   MetaNetX MNXR3404

75. mannotriose transport via ABC transporter
   ATP [cytoplasm] + H2O [cytoplasm] + mannotriose (beta-1,4) [extracellular] -> ADP [cytoplasm] + H+ [cytoplasm] + mannotriose (beta-1,4) [cytoplasm] + phosphate [cytoplasm]

76. D-mannose transport via PEP:Pyr PTS
   D-Mannose [extracellular] + Phosphoenolpyruvate [cytoplasm] -> D-Mannose 6-phosphate [cytoplasm] + Pyruvate [cytoplasm]
   Genes: LBFF_RS02255 or (unknown gene and LBFF_RS02245 and (LBFF_RS07595 or LBFF_RS09620) and LBFF_RS02250 and LBFF_RS02245)
   MetaNetX MNXR3429

77. melibiose transport via ABC system (import)
   ATP [cytoplasm] + H2O [cytoplasm] + Melibiose [extracellular] -> ADP [cytoplasm] + H+ [cytoplasm] + Melibiose [cytoplasm] + phosphate [cytoplasm]

78. D-methionine transport via ABC system
   ATP [cytoplasm] + H2O [cytoplasm] + D-Methionine [extracellular] -> ADP [cytoplasm] + H+ [cytoplasm] + D-Methionine [cytoplasm] + phosphate [cytoplasm]
   Genes: unknown gene and (LBFF_RS00275 or LBFF_RS04335) and LBFF_RS00285
   MetaNetX MNXR3489

79. L-methionine S-oxide transport via ABC system
   ATP [cytoplasm] + H2O [cytoplasm] + L-Methionine Sulfoxide [extracellular] -> ADP [cytoplasm] + H+ [cytoplasm] + L-Methionine Sulfoxide [cytoplasm] + phosphate [cytoplasm]
   Genes: unknown gene and LBFF_RS00285 and (LBFF_RS04335 or LBFF_RS00275)
   MetaNetX MNXR3496

80. L-methionine R-oxide transport via ABC system
   ATP [cytoplasm] + H2O [cytoplasm] + L-methionine-R-sulfoxide [extracellular] -> ADP [cytoplasm] + H+ [cytoplasm] + L-methionine-R-sulfoxide [cytoplasm] + phosphate [cytoplasm]
   Genes: unknown gene and LBFF_RS00285 and (LBFF_RS00275 or LBFF_RS04335)
   MetaNetX MNXR27805

81. L-methionine transport via ABC system
   ATP [cytoplasm] + H2O [cytoplasm] + L-methionine [extracellular] -> ADP [cytoplasm] + H+ [cytoplasm] + L-methionine [cytoplasm] + phosphate [cytoplasm]
   Genes: 767453.3.54_25.peg or 767453.3.55_23.peg or 767453.3.56_24.peg or 767453.3.842_25.peg
   MetaNetX MNXR3503

82. Menaquinone secretion (menaquinone 7)
   Menaquinone 7 [extracellular] -> Menaquinone 7 [cytoplasm]
   MetaNetX MNXR80882

83. Menaquinone Secretion/ Uptake (Menaquinone 8)
   Menaquinone 8 [cytoplasm] <-> Menaquinone 8 [extracellular]

84. mannitol transport via PEP:Pyr PTS
   D-Mannitol [extracellular] + Phosphoenolpyruvate [cytoplasm] -> D-Mannitol 1-phosphate [cytoplasm] + Pyruvate [cytoplasm]
   Genes: unknown genes and (LBFF_RS07595 or LBFF_RS09620)
   MetaNetX MNXR38088

85. manganese transport in via proton symport
   H+ [extracellular] + Mn2+ [extracellular] -> H+ [cytoplasm] + Mn2+ [cytoplasm]
   Genes: LBFF_RS10115
   MetaNetX MNXR69476

86. Transport of Thf, Extracellular
   5-Methyltetrahydrofolate [cytoplasm] -> 5-Methyltetrahydrofolate [extracellular]

87. Nicotinic acid transport by proton symport reversible
   H+ [cytoplasm] + Nicotinate [cytoplasm] <-> H+ [extracellular] + Nicotinate [extracellular]

88. sodium transport out via proton antiport
   H+ [extracellular] + Sodium [cytoplasm] -> H+ [cytoplasm] + Sodium [extracellular]
   Genes: LBFF_RS06210 or WP_015639548.1 or WP_015638547.1 or ((WP_015638547.1 or WP_015639548.1 or LBFF_RS06210) and LBFF_RS08000)

89. Nicotinamide transport by proton symport reversible
   H+ [cytoplasm] + Nicotinamide [cytoplasm] <-> H+ [extracellular] + Nicotinamide [extracellular]
   MetaNetX MNXR29121

90. Transport of Ammonium ion, EC 3.2.1.18
   Ammonium [extracellular] <-> Ammonium [cytoplasm]
   MetaNetX MNXR82602

91. nickel transport via ABC system, EC 3.6.3.24
   ATP [cytoplasm] + H2O [cytoplasm] + nickel [extracellular] -> ADP [cytoplasm] + H+ [cytoplasm] + nickel [cytoplasm] + phosphate [cytoplasm]
   Genes: LBFF_RS09575
   MetaNetX MNXR19978

92. NMN permease
   NMN [extracellular] -> NMN [cytoplasm]
   Genes: 767453.3.1843_8.peg
   MetaNetX MNXR3830

93. nitrate transport in via proton symport
   H+ [extracellular] + Nitrate [extracellular] -> H+ [cytoplasm] + Nitrate [cytoplasm]
   Genes: LBFF_RS05975
   MetaNetX MNXR3846

94. nitrate transport in via nitrite antiport
   Nitrite [cytoplasm] + Nitrate [extracellular] -> Nitrite [extracellular] + Nitrate [cytoplasm]
   Genes: 767453.3.1195_11.peg

95. O2 transport in via diffusion
   O2 [extracellular] -> O2 [cytoplasm]

96. Lead (Pb+2) ABC transporter
   ATP [cytoplasm] + H2O [cytoplasm] + Lead [cytoplasm] -> ADP [cytoplasm] + H+ [cytoplasm] + Lead [extracellular] + phosphate [cytoplasm]
   Genes: LBFF_RS00725
   MetaNetX MNXR94339

97. L-phenylalanine reversible transport via proton symport
   H+ [extracellular] + L-phenylalanine [extracellular] <-> H+ [cytoplasm] + L-phenylalanine [cytoplasm]
   MetaNetX MNXR29122

98. phosphate transport via ABC system, EC 3.6.3.27
   ATP [cytoplasm] + H2O [cytoplasm] + phosphate [extracellular] -> ADP [cytoplasm] + H+ [cytoplasm] + 2 phosphate [cytoplasm]
   Genes: LBFF_RS06730 and LBFF_RS06720 and (LBFF_RS06575 or LBFF_RS06715) and LBFF_RS06725
   MetaNetX MNXR4293

99. Pantothenate transport via ECF transporter
   ATP [cytoplasm] + H2O [cytoplasm] + (R)-Pantothenate [extracellular] -> ADP [cytoplasm] + H+ [cytoplasm] + phosphate [cytoplasm] + (R)-Pantothenate [cytoplasm]

100. L-proline transport via ABC system
   ATP [cytoplasm] + H2O [cytoplasm] + L-proline [extracellular] -> ADP [cytoplasm] + H+ [cytoplasm] + phosphate [cytoplasm] + L-proline [cytoplasm]
   Genes: LBFF_RS05195
   MetaNetX MNXR4453

101. Transport of Pyridoxamine via Diffusion
   Pyridoxamine [extracellular] <-> Pyridoxamine [cytoplasm]
   MetaNetX MNXR103358

102. Pyridoxine transport via ECF transporter
   ATP [cytoplasm] + H2O [cytoplasm] + Pyridoxine [extracellular] -> ADP [cytoplasm] + H+ [cytoplasm] + phosphate [cytoplasm] + Pyridoxine [cytoplasm]
   Genes: 767453.3.1010_18.peg

103. Transport of Pyridoxal
   Pyridoxal [extracellular] <-> Pyridoxal [cytoplasm]
   MetaNetX MNXR103370

104. Ubiquinone-8 uptake via ABC transporter
   ATP [cytoplasm] + H2O [cytoplasm] + Ubiquinone-8 [extracellular] -> ADP [cytoplasm] + H+ [cytoplasm] + phosphate [cytoplasm] + Ubiquinone-8 [cytoplasm]

105. raffinose transport via ABC system (import)
   ATP [cytoplasm] + H2O [cytoplasm] + Raffinose [extracellular] -> ADP [cytoplasm] + H+ [cytoplasm] + phosphate [cytoplasm] + Raffinose [cytoplasm]

106. riboflavin transport in via proton symport reversible
   H+ [extracellular] + Riboflavin [extracellular] <-> H+ [cytoplasm] + Riboflavin [cytoplasm]
   Genes: LBFF_RS04785
   MetaNetX MNXR4624

107. salicin transport via PEP:Pyr PTS
   Phosphoenolpyruvate [cytoplasm] + Salicin [extracellular] -> Pyruvate [cytoplasm] + Salicin 6-phosphate [cytoplasm]
   Genes: (LBFF_RS09620 or LBFF_RS07595) and unknown genes
   MetaNetX MNXR55898

108. D sorbitol transport via PEPPyr PTS
   Phosphoenolpyruvate [cytoplasm] + D-glucitol [extracellular] -> Pyruvate [cytoplasm] + D-Sorbitol 6-phosphate [cytoplasm]
   Genes: unknown gene and (LBFF_RS07595 or LBFF_RS09620) and unknown genes
   MetaNetX MNXR4785

109. L-serine reversible transport via proton symport
   H+ [extracellular] + L-serine [extracellular] <-> H+ [cytoplasm] + L-serine [cytoplasm]
   Genes: LBFF_RS00380 or LBFF_RS07410
   MetaNetX MNXR104352

110. Siroheme transport via ABC system
   ATP [cytoplasm] + H2O [cytoplasm] + Siroheme [extracellular] -> ADP [cytoplasm] + H+ [cytoplasm] + phosphate [cytoplasm] + Siroheme [cytoplasm]

111. sulfate transport in via proton symport
   H+ [extracellular] + sulfate [extracellular] <-> H+ [cytoplasm] + sulfate [cytoplasm]
   MetaNetX MNXR4870

112. spermidine transport via ABC system, EC 3.6.3.31
   ATP [cytoplasm] + H2O [cytoplasm] + Spermidine [extracellular] -> ADP [cytoplasm] + H+ [cytoplasm] + phosphate [cytoplasm] + Spermidine [cytoplasm]
   MetaNetX MNXR29075

113. stachyose transport via ABC system (import)
   ATP [cytoplasm] + H2O [cytoplasm] + Stachyose [extracellular] -> ADP [cytoplasm] + H+ [cytoplasm] + phosphate [cytoplasm] + Stachyose [cytoplasm]

114. succinate transport via proton symport
   H+ [extracellular] + Succinate [extracellular] <-> H+ [cytoplasm] + Succinate [cytoplasm]
   MetaNetX MNXR4949

115. sucrose transport via PEP:Pyr PTS, EC 2.7.1.69
   Phosphoenolpyruvate [cytoplasm] + Sucrose [extracellular] -> Pyruvate [cytoplasm] + Sucrose 6-phosphate [cytoplasm]
   Genes: unknown gene and LBFF_RS08770 and (LBFF_RS09620 or LBFF_RS07595) and LBFF_RS08770
   MetaNetX MNXR4963

116. D-Tagatose transport via ABC system
   ATP [cytoplasm] + H2O [cytoplasm] + D-tagatose [extracellular] -> ADP [cytoplasm] + H+ [cytoplasm] + phosphate [cytoplasm] + D-tagatose [cytoplasm]

117. Tetrahydrofolate secretion
   5,6,7,8-Tetrahydrofolate [cytoplasm] -> 5,6,7,8-Tetrahydrofolate [extracellular]

118. Thymidine Transport in via Proton Symport Reversible
   H+ [extracellular] + Thymidine [extracellular] <-> H+ [cytoplasm] + Thymidine [cytoplasm]
   MetaNetX MNXR5042

119. thiamine transport via ABC system
   ATP [cytoplasm] + H2O [cytoplasm] + Thiamin [extracellular] -> ADP [cytoplasm] + H+ [cytoplasm] + phosphate [cytoplasm] + Thiamin [cytoplasm]
   Genes: unknown gene and LBFF_RS09480 and LBFF_RS09475
   MetaNetX MNXR5051

120. trehalose transport via PEP:Pyr PTS, EC 2.7.1.69
   Phosphoenolpyruvate [cytoplasm] + Trehalose [extracellular] -> Pyruvate [cytoplasm] + alpha,alpha-Trehalose 6-phosphate [cytoplasm]
   Genes: (LBFF_RS09620 or LBFF_RS07595) and unknown genes
   MetaNetX MNXR5126

121. L-tryptophan reversible transport via proton symport
   H+ [extracellular] + L-tryptophan [extracellular] <-> H+ [cytoplasm] + L-tryptophan [cytoplasm]
   MetaNetX MNXR5145

122. thiosulfate transport via ABC system, EC 3.6.3.25
   ATP [cytoplasm] + H2O [cytoplasm] + thiosulfate(2-) [extracellular] -> ADP [cytoplasm] + H+ [cytoplasm] + phosphate [cytoplasm] + thiosulfate(2-) [cytoplasm]
   MetaNetX MNXR5156

123. L-tyrosine reversible transport via proton symport
   H+ [extracellular] + L-tyrosine [extracellular] <-> H+ [cytoplasm] + L-tyrosine [cytoplasm]
   MetaNetX MNXR5180

124. uracil transport in via proton symport
   H+ [extracellular] + uracil [extracellular] -> H+ [cytoplasm] + uracil [cytoplasm]
   Genes: LBFF_RS02450

125. L valine transport in via proton symport
   H+ [extracellular] + L-valine [extracellular] -> H+ [cytoplasm] + L-valine [cytoplasm]
   Genes: LBFF_RS01560

126. L-Valine Transport via Diffusion (Extracellular to Cytosol)
   L-valine [extracellular] <-> L-valine [cytoplasm]
   Genes: 767453.3.1268_30.peg
   MetaNetX MNXR105190

127. xanthine transport in via proton symport
   H+ [extracellular] + Xanthine [extracellular] <-> H+ [cytoplasm] + Xanthine [cytoplasm]
   Genes: 767453.3.1502.peg or 767453.3.1887.peg
   MetaNetX MNXR5350

128. Major Facilitator (Mfs) Tcdb:2.A.18.6.3
   L-glutamate [extracellular] + Sodium [extracellular] -> L-glutamate [cytoplasm] + Sodium [cytoplasm]
   Genes: LBFF_RS09780 or WP_015639586.1

129. Y+Lat2 Utilized Transport
   L-arginine [extracellular] + Ornithine [cytoplasm] <-> L-arginine [cytoplasm] + Ornithine [extracellular]
   Genes: 767453.3.323.peg or 767453.3.990.peg
   MetaNetX MNXR30738

130. Major Facilitator(MFS) TCDB:2.A.1.14.6
   Chloride [extracellular] <-> Chloride [cytoplasm]
   MetaNetX MNXR1218

131. 7-Aminoclonazepam transport, reversible, hypothetical reaction
   7-Aminoclonazepam [extracellular] <-> 7-Aminoclonazepam [cytoplasm]

132. 7-Amino Nitrozepam transport, reversible, hypothetical reaction
   7-Amino Nitrozepam [extracellular] <-> 7-Amino Nitrozepam [cytoplasm]

133. Chloramphenicol transport, reversible, hypothetical reaction
   Chloramphenicol [extracellular] <-> Chloramphenicol [cytoplasm]

134. Clonazepam transport, reversible, hypothetical reaction
   Clonazepam [extracellular] <-> Clonazepam [cytoplasm]

135. Nitrosochloramphenicol transport, reversible, hypothetical reaction
   Nitrosochloramphenicol [extracellular] <-> Nitrosochloramphenicol [cytoplasm]

136. Nitrazepam transport, reversible, hypothetical reaction
   Nitrazepam, Benzalin, Neozepam [extracellular] <-> Nitrazepam, Benzalin, Neozepam [cytoplasm]

137. Copper transport via ABC system, EC 3.6.3.4
   ATP [cytoplasm] + Cu2+ [extracellular] + H2O [cytoplasm] -> ADP [cytoplasm] + Cu2+ [cytoplasm] + H+ [cytoplasm] + phosphate [cytoplasm]
   Genes: LBFF_RS00725
   MetaNetX MNXR19990

138. Copper export via ATPase, EC 3.6.3, 3.6.3.4
   ATP [cytoplasm] + Cu2+ [cytoplasm] + H2O [cytoplasm] -> ADP [cytoplasm] + Cu2+ [extracellular] + H+ [cytoplasm] + phosphate [cytoplasm]
   Genes: LBFF_RS00725
   MetaNetX MNXR19990

139. magnesium transport via ABC system, EC 3.6.3.2
   ATP [cytoplasm] + H2O [cytoplasm] + magnesium [extracellular] -> ADP [cytoplasm] + H+ [cytoplasm] + magnesium [cytoplasm] + phosphate [cytoplasm]
   MetaNetX MNXR3513

140. magnesium transport in/out via permease (no H+)
   magnesium [cytoplasm] <-> magnesium [extracellular]
   Genes: LBFF_RS09410
   MetaNetX MNXR3516

141. D-ribose transport out via ABC system
   ATP [cytoplasm] + H2O [cytoplasm] + D-ribose [cytoplasm] -> ADP [cytoplasm] + H+ [cytoplasm] + phosphate [cytoplasm] + D-ribose [extracellular]
   Genes: unknown genes and LBFF_RS09630
   MetaNetX MNXR69860

142. D-ribose transport via ABC system, EC 3.6.3.17
   ATP [cytoplasm] + H2O [cytoplasm] + D-ribose [extracellular] -> ADP [cytoplasm] + H+ [cytoplasm] + phosphate [cytoplasm] + D-ribose [cytoplasm]
   Genes: unknown gene and LBFF_RS09630 and unknown genes
   MetaNetX MNXR69860